Cell cycle organisation > organelle division > mitochondrion and peroxisome division > DRP3-recruiting factor (FIS1)
Musa acuminata, MapMan bin assignment (PLAZA 5.0)

Identifier: 13.6.2.2
Parent bin: Cell cycle organisation > organelle division > mitochondrion and peroxisome division

Genes assigned to this bin (1):
- Ma05_g07900
